Organism: Cynara cardunculus var. scolymus. Proteins placed by automatic annotation (unreviewed entries).

Sub-pathway: trans-cinnamate from L-phenylalanine
Step 1 of 1: phenylalanine ammonia-lyase (EC 4.3.1.24); phenylalanine/tyrosine ammonia-lyase (EC 4.3.1.25). Genes: pal1 (B1GS29), pal3a (B1GS31), pal2 (B1GS33), Ccrd_014855 (A0A103YCX4), Ccrd_012106 (A0A118K5R5)
  L-phenylalanine = (E)-cinnamate + NH4(+) [RHEA:21384]

Not placed at a step:
Other members. Genes: Ccrd_007512 (A0A124SBF6)

Pathway: trans-cinnamate biosynthesis (phenylpropanoid metabolism) in Cynara cardunculus var. scolymus.
